Organism: Candidatus Lokiarchaeum ossiferum, genome GCA_025839675.1 (Asgardarchaeota); 7 of 16 orthologous groups of one pathway present.

- RsmA, 16S rRNA A1518 and A1519 N6-dimethyltransferase RsmA/KsgA/DIM1 (COG0030; EC 2.1.1.182): NEF87_002938 (UYP46653.1, 322 aa), NEF87_003237 (UYP46952.1, 316 aa)
- RsmB, 16S rRNA C967 or C1407 C5-methylase, RsmB/RsmF family (COG0144; EC 2.1.1.176): NEF87_001998 (UYP45713.1, 480 aa), NEF87_003663 (UYP47378.1, 326 aa), NEF87_004699 (UYP48414.1, 459 aa), NEF87_004768 (UYP48483.1, 449 aa)
- RsmC, 16S rRNA G1207 or 23S rRNA G1835 methylase RsmC/RlmG (COG2813; EC 2.1.1.172;EC 2.1.1.174): NEF87_002139 (UYP45854.1, 237 aa), NEF87_003840 (UYP47555.1, 256 aa)
- Nop10, rRNA maturation protein Nop10 (COG2260): NEF87_001552 (UYP45267.1, 64 aa)
- Tsr3, rRNA processing protein Tsr3, pseudoU aminocarboxypropyltransferase (COG2042; EC 2.5.1.-): NEF87_002696 (UYP46411.1, 149 aa)
- GAR1, rRNA processing protein Gar1 (COG3277): NEF87_001414 (UYP45129.1, 124 aa)
- RlmE, 16S rRNA U1369 methylase RlmE/FtsJ (COG0293): NEF87_003585 (UYP47300.1, 216 aa)
Not found in this genome: RsmD (COG0742), RsmE (COG1385), RsmG (COG0357), RmsH (COG0275), RsmI (COG0313), RimM (COG0806), RsuA (COG1187), IMP4 (COG2136), YbeY (COG0319)

Pathway or system: 16S rRNA modification.
